Organism: Bisgaardia hudsonensis. Proteins placed by automatic annotation (unreviewed entries).

Sub-pathway: D-glyceraldehyde 3-phosphate and acetaldehyde from 2-deoxy-alpha-D-ribose 1-phosphate
Step 2 of 2: deoxyribose-phosphate aldolase (EC 4.1.2.4). Genes: deoC (EV697_101164, A0A4R2N2J8)
  2-deoxy-D-ribose 5-phosphate = D-glyceraldehyde 3-phosphate + acetaldehyde [RHEA:12821]

Pathway: 2-deoxy-D-ribose 1-phosphate degradation (carbohydrate degradation) in Bisgaardia hudsonensis.
